Pyruvate metabolism - Achromobacter seleniivolatilans
KEGG pathway asel00620
Organism: Achromobacter seleniivolatilans (Prokaryotes > Bacteria > Betaproteobacteria > Achromobacter)
Genes are placed on KEGG's reference pathway by orthology. The organism may not use every step.
Class: Metabolism > Carbohydrate metabolism

Pyruvate oxidation, pyruvate => acetyl-CoA (module M00307, complete in this genome)
Step 1: Pyruvate + Thiamin diphosphate => 2-(alpha-Hydroxyethyl)thiamine diphosphate. Pyruvate + Thiamin diphosphate <=> 2-(alpha-Hydroxyethyl)thiamine diphosphate + CO2 (R00014, EC 1.2.4.1). Catalysed by pyruvate dehydrogenase E1 component: aceE (RAS12_09810), aceE (RAS12_10900), mdeB (RAS12_14915).
Step 2: 2-(alpha-Hydroxyethyl)thiamine diphosphate + Enzyme N6-(lipoyl)lysine <=> [Dihydrolipoyllysine-residue acetyltransferase] S-acetyldihydrolipoyllysine + Thiamin diphosphate (R03270, EC 1.2.4.1). Catalysed by pyruvate dehydrogenase E1 component: aceE, mdeB.
Step 3: [Dihydrolipoyllysine-residue acetyltransferase] S-acetyldihydrolipoyllysine <=> Acetyl-CoA + Enzyme N6-(dihydrolipoyl)lysine. Acetyl-CoA + Enzyme N6-(dihydrolipoyl)lysine <=> CoA + [Dihydrolipoyllysine-residue acetyltransferase] S-acetyldihydrolipoyllysine (R02569, EC 2.3.1.12). Catalysed by pyruvate dehydrogenase E2 component (dihydrolipoyllysine-residue acetyltransferase): aceF (RAS12_09805), RAS12_24735, RAS12_25090.
  Alternative to steps 1-3: Pyruvate => Acetyl-CoA. Pyruvate + CoA + NAD+ <=> Acetyl-CoA + CO2 + NADH + H+ (R00209, EC 1.2.1.104). Catalysed by pyruvate dehydrogenase E1 component: aceE, mdeB; dihydrolipoyl dehydrogenase: RAS12_05780, lpdA (RAS12_09800), lpdA (RAS12_10110), lpdA (RAS12_14870), lpdA (RAS12_25085); pyruvate dehydrogenase E2 component (dihydrolipoyllysine-residue acetyltransferase): aceF, RAS12_24735, RAS12_25090.
Step 4: Enzyme N6-(dihydrolipoyl)lysine <=> Enzyme N6-(lipoyl)lysine. Enzyme N6-(dihydrolipoyl)lysine + NAD+ <=> Enzyme N6-(lipoyl)lysine + NADH + H+ (R07618, EC 1.8.1.4). Catalysed by dihydrolipoyl dehydrogenase: RAS12_05780, lpdA.

Phosphate acetyltransferase-acetate kinase pathway, acetyl-CoA => acetate (module M00579, complete in this genome)
Step 1: Acetyl-CoA <=> Acetyl phosphate. Acetyl-CoA + Orthophosphate <=> CoA + Acetyl phosphate (R00230, EC 2.3.1.8). Catalysed by phosphate acetyltransferase: RAS12_28805.
Step 2: Acetyl phosphate <=> Acetate. ATP + Acetate <=> ADP + Acetyl phosphate (R00315, EC 2.7.2.1). Catalysed by acetate kinase: RAS12_28800.

CAM (Crassulacean acid metabolism), dark (module M00168, complete in this genome)
Step 1: Phosphoenolpyruvate + CO2 => Oxaloacetate. Orthophosphate + Oxaloacetate <=> H2O + Phosphoenolpyruvate + CO2 (R00345, EC 4.1.1.31). Catalysed by phosphoenolpyruvate carboxylase: ppc (RAS12_25040).
Step 2: Oxaloacetate <=> (S)-Malate. (S)-Malate + NAD+ <=> Oxaloacetate + NADH + H+ (R00342, EC 1.1.1.37). Catalysed by malate dehydrogenase: RAS12_14990.

Further reactions
  (S)-Malate <=> Pyruvate + CO2. (S)-Malate + NADP+ <=> Pyruvate + CO2 + NADPH + H+ (R00216, EC 1.1.1.40). Catalysed by malate dehydrogenase (oxaloacetate-decarboxylating)(NADP+): RAS12_14920, RAS12_28050, RAS12_28750.
  Pyruvate <=> Phosphoenolpyruvate. ATP + Pyruvate + H2O <=> AMP + Phosphoenolpyruvate + Orthophosphate (R00199, EC 2.7.9.2). Catalysed by pyruvate, water dikinase: ppsA (RAS12_09305).
  Phosphoenolpyruvate => Pyruvate. ATP + Pyruvate <=> ADP + Phosphoenolpyruvate (R00200, EC 2.7.1.40). Catalysed by pyruvate kinase: pyk (RAS12_17720).
  Acetyl phosphate => Acetate. Acetyl phosphate + H2O <=> Acetate + Orthophosphate (R00317, EC 3.6.1.7). Catalysed by acylphosphatase: RAS12_21665.
  Acetate <=> Acetyl adenylate. ATP + Acetate <=> Diphosphate + Acetyl adenylate (R00316, EC 6.2.1.1). Catalysed by acetyl-CoA synthetase: RAS12_10785, acs (RAS12_15180), RAS12_25870, acs (RAS12_29280).
  Acetyl adenylate <=> Acetyl-CoA. Acetyl adenylate + CoA <=> AMP + Acetyl-CoA (R00236, EC 6.2.1.1). Catalysed by acetyl-CoA synthetase: RAS12_10785, acs, RAS12_25870.
  Acetyl-CoA => Acetoacetyl-CoA. 2 Acetyl-CoA <=> CoA + Acetoacetyl-CoA (R00238, EC 2.3.1.16, 2.3.1.9). Catalysed by acetyl-CoA C-acetyltransferase: RAS12_01180, RAS12_01620, RAS12_04580, RAS12_21195; acetyl-CoA acyltransferase: RAS12_04705, RAS12_24545.
  Acetyl-CoA => (S)-Malate. (S)-Malate + CoA <=> Acetyl-CoA + H2O + Glyoxylate (R00472, EC 2.3.3.9). Catalysed by malate synthase: RAS12_22410.
  Acetate <=> Acetyl-CoA. Succinyl-CoA + Acetate <=> Acetyl-CoA + Succinate (R10343, EC 2.8.3.18). Catalysed by succinyl-CoA:acetate CoA-transferase: RAS12_29830.
  Acetyl-CoA => Malonyl-CoA. ATP + Acetyl-CoA + HCO3- <=> ADP + Orthophosphate + Malonyl-CoA (R00742, EC 6.4.1.2). Catalysed by acetyl-CoA carboxylase, biotin carboxylase subunit: accC (RAS12_18950); acetyl-CoA carboxylase carboxyl transferase subunit alpha: RAS12_00980; acetyl-CoA carboxylase carboxyl transferase subunit beta: accD (RAS12_15395); acetyl-CoA carboxylase biotin carboxyl carrier protein: accB (RAS12_18955).
  Acetyl-CoA => alpha-Isopropylmalate. alpha-Isopropylmalate + CoA <=> Acetyl-CoA + 3-Methyl-2-oxobutanoic acid + H2O (R01213, EC 2.3.3.13). Catalysed by 2-isopropylmalate synthase: leuA (RAS12_21070).
  (R)-Lactate => Pyruvate. (R)-Lactate + 2 Ferricytochrome c <=> Pyruvate + 2 Ferrocytochrome c + 2 H+ (R00197, EC 1.1.2.4). Catalysed by D-lactate dehydrogenase (cytochrome): RAS12_13680.
  Phosphoenolpyruvate => Pyruvate. Nucleoside triphosphate + Pyruvate <=> NDP + Phosphoenolpyruvate (R02320, EC 2.7.1.40). Catalysed by pyruvate kinase: pyk.
  Oxaloacetate <=> Phosphoenolpyruvate. GTP + Oxaloacetate <=> GDP + Phosphoenolpyruvate + CO2 (R00431, EC 4.1.1.32). Catalysed by phosphoenolpyruvate carboxykinase (GTP): RAS12_10780.
  Oxaloacetate <=> Phosphoenolpyruvate. ITP + Oxaloacetate <=> IDP + Phosphoenolpyruvate + CO2 (R00726, EC 4.1.1.32). Catalysed by phosphoenolpyruvate carboxykinase (GTP): RAS12_10780.
  (S)-Malate <=> Fumarate. (S)-Malate <=> Fumarate + H2O (R01082, EC 4.2.1.2). Catalysed by fumarate hydratase, class I: RAS12_07160, RAS12_17660; fumarate hydratase, class II: fumC (RAS12_17490).
  (S)-Lactate => Pyruvate. (S)-Lactate + 2 Ferricytochrome c <=> Pyruvate + 2 Ferrocytochrome c + 2 H+ (R00196, EC 1.1.2.3). Catalysed by L-lactate dehydrogenase (cytochrome): RAS12_06365, RAS12_08440, RAS12_21655.
  (S)-Lactate <=> Pyruvate. (S)-Lactate + NAD+ <=> Pyruvate + NADH + H+ (R00703, EC 1.1.1.27). Catalysed by L-lactate dehydrogenase: RAS12_23220.
  Ethanol <=> Acetaldehyde. Ethanol + NADP+ <=> Acetaldehyde + NADPH + H+ (R00746, EC 1.1.1.2). Catalysed by alcohol dehydrogenase (NADP+): RAS12_01850.
  Acetaldehyde <=> Acetate. Acetaldehyde + NAD+ + H2O <=> Acetate + NADH + H+ (R00710, EC 1.2.1.3). Catalysed by aldehyde dehydrogenase (NAD+): RAS12_10165, RAS12_25985.
  Acetaldehyde <=> Acetate. Acetaldehyde + NADP+ + H2O <=> Acetate + NADPH + H+ (R00711, EC 1.2.1.-). Catalysed by aldehyde dehydrogenase: RAS12_23775.
  Ethanol <=> Acetaldehyde. Ethanol + NAD+ <=> Acetaldehyde + NADH + H+ (R00754, EC 1.1.1.1). Catalysed by S-(hydroxymethyl)glutathione dehydrogenase / alcohol dehydrogenase: RAS12_20145; alcohol dehydrogenase, propanol-preferring: RAS12_06320, adhP (RAS12_29215).
  (R)-S-Lactoylglutathione => (R)-Lactate. (R)-S-Lactoylglutathione + H2O <=> Glutathione + (R)-Lactate (R01736, EC 3.1.2.6). Catalysed by hydroxyacylglutathione hydrolase: gloB (RAS12_18530).
  (R)-S-Lactoylglutathione <=> Methylglyoxal. (R)-S-Lactoylglutathione <=> Glutathione + Methylglyoxal (R02530, EC 4.4.1.5). Catalysed by lactoylglutathione lyase: RAS12_03160, gloA (RAS12_17700).
  Ethanol => Acetaldehyde. Ethanol + Ubiquinone <=> Acetaldehyde + Ubiquinol (R09479, EC 1.1.5.5). Catalysed by alcohol dehydrogenase (quinone), cytochrome c subunit: RAS12_04525, RAS12_26085.

Other genes on the map
  RAS12_18270: glyoxylate/hydroxypyruvate reductase
  RAS12_21610: glyoxylate/hydroxypyruvate reductase

Modules complete in this genome
  Phosphate acetyltransferase-acetate kinase pathway, acetyl-CoA => acetate (M00579)
  CAM (Crassulacean acid metabolism), dark (M00168)
  Pyruvate oxidation, pyruvate => acetyl-CoA (M00307)
